Organism: Sus scrofa

Receptors in cell-cell communication lists:
- EFNA4: listed by ConnectomeDB2025; inferred from the human pair; PMID 22568954
- EFNB1: listed by ConnectomeDB2025; inferred from the human pair; PMID 22568954
- EFNB2: listed by ConnectomeDB2025; inferred from the human pair; PMID 22568954
- EFNB3: listed by ConnectomeDB2025; inferred from the human pair; PMID 22568954
- EPHA2: listed by ConnectomeDB2025; inferred from the human pair; PMID 21737611
- EPHB2: listed by ConnectomeDB2025; inferred from the human pair; PMID 21737611

Ligand: EPHB6